MapMan bin: Protein biosynthesis > ribosome biogenesis > small ribosomal subunit (SSU) > SSU processome > pre-40S ribosomal subunit nuclear assembly > UtpB module > assembly factor (UTP21)
Species: Brassica oleracea
Database: MapMan bin assignment (PLAZA 5.0)
Identifier: 17.1.3.2.1.3.2
Parent bin: Protein biosynthesis > ribosome biogenesis > small ribosomal subunit (SSU) > SSU processome > pre-40S ribosomal subunit nuclear assembly > UtpB module

Genes assigned to this bin (1):
- BolC3t15962H
